# Pancreatic cancer - Phyllostomus hastatus (greater spear-nosed bat)
KEGG pathway phas05212
Organism: Phyllostomus hastatus (greater spear-nosed bat) (Eukaryotes > Animals > Mammals > Chiroptera)
Derived from the reference map by orthology, which does not show that the pathway is active here.
Class: Human Diseases > Cancer: specific types

Interactions and regulation (reference wiring, genes placed by orthology):
* Key: -> activation, -| inhibition, => induced expression, =| repressed expression, --- binding, -+- dissociation, ..> indirect effect, -/- lost interaction, ... state change.
* KRAS -> PIK3CA group (PIK3CA, PIK3CB, PIK3CD, PIK3R1, PIK3R2, 123832298 [PIK3R1_2_3]); BRAF/RAF1/ARAF; RALGDS
* BRAF/RAF1/ARAF -> MAP2K1 (phosphorylation)
* MAP2K1 -> MAPK1/MAPK3; MAPK10/MAPK9/MAPK8 (phosphorylation)
* RALGDS -> RALA/RALB/123806644 [RALA]
* RALA/RALB/123806644 [RALA] -> RALBP1; PLD2/PLD1
* PLD2/PLD1 -> Phosphatidate
* RALBP1 -| RAC1 group (RAC1, CDC42, RAC2, RAC3)
* Phosphatidylinositol-3,4,5-trisphosphate -> PIK3CA group; ARHGEF6; AKT1/AKT2/AKT3
* ARHGEF6 -> RAC1/RAC2/RAC3
* RAC1/RAC2/RAC3 -> NFKB1/RELA
* AKT1/AKT2/AKT3 -> CHUK/IKBKB/IKBKG (phosphorylation)
* AKT1/AKT2/AKT3 -| BAD; CASP9 (phosphorylation)
* BAD -| BCL2L1
* CHUK/IKBKB/IKBKG -> NFKB1/RELA
* TGFA -> EGFR
* EGFR --- ERBB2
* EGF -> EGFR
* the complex of ERBB2 + EGFR -> JAK1
* the complex of ERBB2 + EGFR ..> PIK3CA group
* PIK3CA group -> Phosphatidylinositol-3,4,5-trisphosphate
* AKT1/AKT2/AKT3 -> BCL2L1
* AKT1/AKT2/AKT3 ..> NFKB1/RELA
* AKT1/AKT2/AKT3 -> MTOR (phosphorylation)
* MTOR -> RPS6KB1/RPS6KB2
* NFKB1/RELA => VEGFA
* JAK1 -> STAT3; STAT1 (phosphorylation)
* STAT1 => VEGFA
* STAT3 => VEGFA
* 123820004 [CDKN2A] -+- CDK4/CDK6 (missing interaction)
* CDK4/CDK6 --- CCND1
* TP53 -/- CDKN1A; GADD45B/GADD45G/GADD45A; BAX; BAK1; DDB2; POLK
* the complex of CDK4/CDK6 + CCND1 phosphorylates RB1
* RB1 -+- E2F1/E2F2/E2F3
* TGFB1/TGFB2/TGFB3 -> the complex of TGFBR1 + TGFBR2
* the complex of TGFBR1 + TGFBR2 -> SMAD2/SMAD3 (phosphorylation)
* SMAD2/SMAD3 --- SMAD4
* TGFBR1 --- TGFBR2
* BRCA2 --- RAD51

Genes:
* PIK3CA (123826750): phosphatidylinositol 4,5-bisphosphate 3-kinase catalytic subunit alpha isoform [K00922; EC 2.7.1.153]
* PIK3CB (123830565): phosphatidylinositol 4,5-bisphosphate 3-kinase catalytic subunit beta isoform isoform X1 [K00922; EC 2.7.1.153]
* PIK3CD (123831922): phosphatidylinositol 4,5-bisphosphate 3-kinase catalytic subunit delta isoform isoform X1 [K00922; EC 2.7.1.153]
* PLD2 (123809425): phospholipase D2 [K01115; EC 3.1.4.4]
* PLD1 (123826776): phospholipase D1 isoform X1 [K01115; EC 3.1.4.4]
* CDK4 (123812897): cyclin-dependent kinase 4 [K02089; EC 2.7.11.22]
* CDK6 (123811100): cyclin-dependent kinase 6 [K02091; EC 2.7.11.22]
* BAD (123829336): bcl2-associated agonist of cell death [K02158]
* BAX (123830279): apoptosis regulator BAX [K02159]
* NFKB1 (123806785): nuclear factor NF-kappa-B p105 subunit isoform X1 [K02580]
* PIK3R1 (123824527): phosphatidylinositol 3-kinase regulatory subunit alpha isoform X1 [K02649]
* PIK3R2 (123828291): phosphatidylinositol 3-kinase regulatory subunit beta [K02649]
* 123832298: phosphatidylinositol 3-kinase regulatory subunit gamma isoform X1 [K02649]
* POLK (123824532): DNA polymerase kappa [K03511; EC 2.7.7.7]
* EGF (123806865): pro-epidermal growth factor isoform X1 [K04357]
* EGFR (123811124): epidermal growth factor receptor isoform X1 [K04361; EC 2.7.10.1]
* BRAF (123829653): serine/threonine-protein kinase B-raf isoform X1 [K04365; EC 2.7.11.1]
* RAF1 (123814364): RAF proto-oncogene serine/threonine-protein kinase isoform X1 [K04366; EC 2.7.11.1]
* MAP2K1 (123808110): dual specificity mitogen-activated protein kinase kinase 1 isoform X1 [K04368; EC 2.7.12.2]
* MAPK1 (123806569): mitogen-activated protein kinase 1 [K04371; EC 2.7.11.24]
* MAPK3 (123825523): mitogen-activated protein kinase 3 [K04371; EC 2.7.11.24]
* TGFBR2 (123830471): TGF-beta receptor type-2 isoform X1 [K04388; EC 2.7.11.30]
* RAC1 (123810462): ras-related C3 botulinum toxin substrate 1 [K04392]
* CDC42 (123831835): cell division control protein 42 homolog isoform X1 [K04393]
* CASP9 (123832288): caspase-9 isoform X1 [K04399; EC 3.4.22.62]
* GADD45B (123813874): growth arrest and DNA damage-inducible protein GADD45 beta [K04402]
* GADD45G (123815560): growth arrest and DNA damage-inducible protein GADD45 gamma [K04402]
* GADD45A (123816474): growth arrest and DNA damage-inducible protein GADD45 alpha [K04402]
* MAPK10 (123806902): mitogen-activated protein kinase 10 isoform X1 [K04440; EC 2.7.11.24]
* MAPK9 (123807193): mitogen-activated protein kinase 9 isoform X1 [K04440; EC 2.7.11.24]
* MAPK8 (123820887): mitogen-activated protein kinase 8 isoform X1 [K04440; EC 2.7.11.24]
* TP53 (123809443): cellular tumor antigen p53 [K04451]
* AKT1 (123808608): RAC-alpha serine/threonine-protein kinase [K04456; EC 2.7.11.1]
* AKT2 (123823743): RAC-beta serine/threonine-protein kinase [K04456; EC 2.7.11.1]
* AKT3 (123832297): RAC-gamma serine/threonine-protein kinase [K04456; EC 2.7.11.1]
* CHUK (123828668): inhibitor of nuclear factor kappa-B kinase subunit alpha isoform X1 [K04467; EC 2.7.11.10]
* RAD51 (123808206): DNA repair protein RAD51 homolog 1 [K04482]
* SMAD2 (123826060): mothers against decapentaplegic homolog 2 [K04500]
* SMAD4 (123825966): mothers against decapentaplegic homolog 4 [K04501]
* CCND1 (123829562): G1/S-specific cyclin-D1 [K04503]
* BCL2L1 (123814855): bcl-2-like protein 1 isoform X1 [K04570]
* TGFBR1 (123819748): TGF-beta receptor type-1 [K04674; EC 2.7.11.30]
* RPS6KB1 (123817599): ribosomal protein S6 kinase beta-1 isoform X1 [K04688; EC 2.7.11.1]
* RPS6KB2 (123829298): ribosomal protein S6 kinase beta-2 isoform X1 [K04688; EC 2.7.11.1]
* STAT3 (123816770): signal transducer and activator of transcription 3 isoform X1 [K04692]
* RELA (123829518): transcription factor p65 [K04735]
* ERBB2 (123816974): receptor tyrosine-protein kinase erbB-2 [K05083; EC 2.7.10.1]
* VEGFA (123821417): vascular endothelial growth factor A [K05448]
* ARHGEF6 (123819077): rho guanine nucleotide exchange factor 6 isoform X1 [K05729]
* RB1 (123818741): retinoblastoma-associated protein [K06618]
* E2F3 (123824076): transcription factor E2F3 isoform X1 [K06620]
* 123820004: cyclin-dependent kinase inhibitor 2A [K06621]
* CDKN1A (123822234): cyclin-dependent kinase inhibitor 1 [K06625]
* MTOR (123831556): serine/threonine-protein kinase mTOR [K07203; EC 2.7.11.1]
* IKBKB (123807522): inhibitor of nuclear factor kappa-B kinase subunit beta isoform X1 [K07209; EC 2.7.11.10]
* IKBKG (123823081): NF-kappa-B essential modulator isoform X1 [K07210]
* KRAS (123812406): GTPase KRas isoform X1 [K07827]
* 123806644: ras-related protein Ral-A-like [K07834]
* RALA (123811958): ras-related protein Ral-A [K07834]
* RALB (123810291): ras-related protein Ral-B [K07835]
* RAC2 (123816243): ras-related C3 botulinum toxin substrate 2 [K07860]
* RAC3 (123817374): ras-related C3 botulinum toxin substrate 3 isoform X1 [K07861]
* RALGDS (123823464): ral guanine nucleotide dissociation stimulator isoform X1 [K08732]
* RALBP1 (123826086): ralA-binding protein 1 [K08773]
* TGFA (123811931): protransforming growth factor alpha isoform X1 [K08774]
* BRCA2 (123822747): breast cancer type 2 susceptibility protein isoform X1 [K08775]
* ARAF (123832643): serine/threonine-protein kinase A-Raf isoform X1 [K08845; EC 2.7.11.1]
* E2F2 (123832315): transcription factor E2F2 [K09389]
* DDB2 (123810170): DNA damage-binding protein 2 [K10140]
* JAK1 (123816436): tyrosine-protein kinase JAK1 [K11217; EC 2.7.10.2]
* STAT1 (123816523): signal transducer and activator of transcription 1-alpha/beta isoform X1 [K11220]
* TGFB1 (123823713): transforming growth factor beta-1 proprotein [K13375]
* TGFB2 (123804941): transforming growth factor beta-2 proprotein isoform X1 [K13376]
* TGFB3 (123808879): transforming growth factor beta-3 proprotein [K13377]
* BAK1 (123816219): bcl-2 homologous antagonist/killer [K14021]
* E2F1 (123815031): transcription factor E2F1 [K17454]
* SMAD3 (123808094): mothers against decapentaplegic homolog 3 isoform X1 [K23605]
